Organism: Oryza punctata
Source: OpunctataCyc enzyme list, placed on PMN pathways by enzyme name (computationally predicted pathway/genome database)

Reaction steps:
1. geranylgeranyl diphosphate + NADPH + H+ => dihydrogeranylgeranyl diphosphate + NADP+ (EC 1.3.1)
   enzyme: geranylgeranyl diphosphate reductase, encoded by OPUNC02G29860, OPUNC01G10280
2. dihydrogeranylgeranyl diphosphate + NADPH + H+ => tetrahydrogeranylgeranyl diphosphate + NADP+ (EC 1.3.1)
   enzyme: dihydrogeranylgeranyl diphosphate reductase, encoded by OPUNC02G29860, OPUNC01G10280
3. tetrahydrogeranylgeranyl diphosphate + NADPH + H+ => phytyl diphosphate + NADP+ (EC 1.3.1)
   enzyme: tetrahydrogeranylgeranyl diphosphate reductase, encoded by OPUNC02G29860, OPUNC01G10280

Genes (2): OPUNC02G29860, OPUNC01G10280

Pathway name: phytyl diphosphate biosynthesis

Identifier: PWY-5063
Synonyms: phytyl pyrophosphate biosynthesis; phytyl-PP biosynthesis
Pathway class: Phytyl Diphosphate Biosynthesis
Part of: superpathway of phylloquinol biosynthesis
Linked pathways: phytyl diphosphate -> chlorophyll a biosynthesis I -> vitamin E biosynthesis (tocopherols) -> phylloquinol biosynthesis
Evidence in the reference record: author statement, computational
References: PMID 15568974

Summary (from the reference record of this pathway):
General information: The phytyl chain is an essential component in the structure of the diverse group of prenyllipids such as chlorophylls, tocopherols and phylloquinone [PMID 9492312]. The phytyl chain allows for the insertion of those compounds into the hydrophobic core of membranes such as the plastid membrane of chloroplasts and etioplasts. Two date, in the case of the formation of chlorophylls, two pathways of prenylation have been considered: a) the first concerns the prenylation of chlorophyllide a with geranylgeranyl diphosphate (GGPP) to form geranylgeranyl-chlorophyllide a, this latter being then converted through several successive steps of reduction to form chlorophyll a (see chlorophyll a biosynthesis II), and b) the second first converts geranylgeranyl diphosphate to phytyl diphosphate (phyPP, this pathway), this latter compound being prenylated to chlorophyllide a to form chlorophyll a. The former route was detected in plant etioplasts [PMID 7408876], whilst the second was reported in chloroplasts (where tocopherol [PMID 7447462] and phylloquinone [PMID 7274213] also appear to be using route of prenylation using preformed phyPP). Enzyme information: In Arabidopsis thaliana a multifunctional enzyme was shown to be able to catalyze the multiple reduction steps in both routes: GGPP to phyPP as well as GG-chlorophyllide a to chlorophyll a [PMID 9492312].
